Lysine biosynthesis in Jeotgalibacillus malaysiensis

Genome GCF_000818095.1 (Bacilli); 11 of 12 orthologous groups present.

- MetL1, Aspartate kinase (COG0527; EC 2.7.2.4): JMA_RS08610 (WP_039808982.1, 393 aa), JMA_RS11625 (WP_039810200.1, 409 aa), JMA_RS16375 (WP_039812259.1, 456 aa)
- Asd, Aspartate-semialdehyde dehydrogenase (COG0136; EC 1.2.1.11): JMA_RS08605 (WP_039808980.1, 347 aa)
- DapA, 4-hydroxy-tetrahydrodipicolinate synthase (COG0329; EC 4.3.3.7): JMA_RS08615 (WP_039808984.1, 297 aa)
- DapB, 4-hydroxy-tetrahydrodipicolinate reductase (COG0289; EC 1.17.1.8): JMA_RS09675 (WP_039809375.1, 266 aa)
- DapD, Tetrahydrodipicolinate N-succinyltransferase (COG2171; EC 2.3.1.117): JMA_RS07485 (WP_039808590.1, 237 aa)
- AbgB, N-acetyldiaminopimelate deacetylase (COG1473; EC 3.5.1.47): JMA_RS06700 (WP_039808324.1, 391 aa), JMA_RS07490 (WP_039808592.1, 371 aa), JMA_RS13980 (WP_039811208.1, 365 aa)
- DapF, Diaminopimelate epimerase (COG0253; EC 5.1.1.7): JMA_RS09275 (WP_052268649.1, 331 aa)
- LysA, Diaminopimelate decarboxylase (COG0019; EC 4.1.1.20): JMA_RS09985 (WP_039809488.1, 441 aa)
- ARO8, 2-aminoadipate aminotransferase (COG1167; EC 2.6.1.39): JMA_RS14075 (WP_039811252.1, 394 aa)
- LysX, LysW-2-aminoadipate ligase (COG0189; EC 6.3.2.43): JMA_RS15500 (WP_039811858.1, 318 aa)
- Lys2b, 2-aminoadipate reductase (COG3320; EC 1.2.1.31): JMA_RS07270 (WP_039808521.1, 363 aa)
Not found in this genome: Saccharopine reductase (COG1748)
